Glycine, serine and threonine metabolism - Salinisphaera sp. LB1
KEGG pathway saln00260
Organism: Salinisphaera sp. LB1 (Prokaryotes > Bacteria > other Gammaproteobacteria > Salinisphaera)
Projected from a reference pathway through KEGG orthologs, so not all of it need apply to this organism.
Class: Metabolism > Amino acid metabolism

Threonine biosynthesis, aspartate => homoserine => threonine (module M00018, complete in this genome)
1. L-Aspartate => 4-Phospho-L-aspartate. ATP + L-Aspartate <=> ADP + 4-Phospho-L-aspartate (R00480, EC 2.7.2.4). Catalysed by aspartate kinase: SALB1_0285.
2. 4-Phospho-L-aspartate => L-Aspartate 4-semialdehyde. L-Aspartate 4-semialdehyde + Orthophosphate + NADP+ <=> 4-Phospho-L-aspartate + NADPH + H+ (R02291, EC 1.2.1.11). Catalysed by aspartate-semialdehyde dehydrogenase: SALB1_1034.
3. L-Aspartate 4-semialdehyde <=> L-Homoserine. L-Homoserine + NAD+ <=> L-Aspartate 4-semialdehyde + NADH + H+ (R01773, EC 1.1.1.3). Catalysed by homoserine dehydrogenase: SALB1_2869. Alternatively: L-Homoserine + NADP+ <=> L-Aspartate 4-semialdehyde + NADPH + H+ (R01775, EC 1.1.1.3). Catalysed by homoserine dehydrogenase: SALB1_2869.
4. L-Homoserine => O-Phospho-L-homoserine. ATP + L-Homoserine <=> ADP + O-Phospho-L-homoserine (R01771, EC 2.7.1.39). Catalysed by homoserine kinase type II: SALB1_0524.
5. O-Phospho-L-homoserine => L-Threonine. O-Phospho-L-homoserine + H2O <=> L-Threonine + Orthophosphate (R01466, EC 4.2.3.1). Catalysed by threonine synthase: SALB1_2870.

Ectoine biosynthesis, aspartate => ectoine (module M00033, complete in this genome)
1. L-Aspartate => 4-Phospho-L-aspartate. Reaction R00480 (SALB1_0285), as in step 1 of module M00018.
2. 4-Phospho-L-aspartate => L-Aspartate 4-semialdehyde. Reaction R02291 (SALB1_1034), as in step 2 of module M00018.
3. L-Aspartate 4-semialdehyde => L-2,4-Diaminobutanoate. L-Glutamate + L-Aspartate 4-semialdehyde <=> 2-Oxoglutarate + L-2,4-Diaminobutanoate (R06977, EC 2.6.1.76). Catalysed by diaminobutyrate-2-oxoglutarate transaminase: SALB1_3420, SALB1_1913.
4. L-2,4-Diaminobutanoate => N(gamma)-Acetyldiaminobutyrate. L-2,4-Diaminobutanoate + Acetyl-CoA <=> N(gamma)-Acetyldiaminobutyrate + CoA (R06978, EC 2.3.1.178). Catalysed by L-2,4-diaminobutyric acid acetyltransferase: SALB1_3421.
5. N(gamma)-Acetyldiaminobutyrate => Ectoine. N(gamma)-Acetyldiaminobutyrate <=> H2O + Ectoine (R06979, EC 4.2.1.108). Catalysed by L-ectoine synthase: SALB1_3419.

Betaine biosynthesis, choline => betaine (module M00555, complete in this genome)
1. Choline => Betaine aldehyde. Choline + Acceptor <=> Betaine aldehyde + Reduced acceptor (R01025, EC 1.1.99.1). Catalysed by choline dehydrogenase: SALB1_2619, SALB1_1985.
2. Betaine aldehyde => Betaine. Betaine aldehyde + NAD+ + H2O <=> Betaine + NADH + 2 H+ (R02565, EC 1.2.1.8). Catalysed by betaine-aldehyde dehydrogenase: SALB1_2617. Alternatively: Betaine aldehyde + NADP+ + H2O <=> Betaine + NADPH + 2 H+ (R02566, EC 1.2.1.8). Catalysed by betaine-aldehyde dehydrogenase: SALB1_2617.

Glycine cleavage system (module M00621, complete in this genome)
1. Glycine + Lipoylprotein <=> [Protein]-S8-aminomethyldihydrolipoyllysine + CO2 (R03425, EC 1.4.4.2). Catalysed by glycine cleavage system P protein (glycine dehydrogenase) subunit 1: SALB1_3607; glycine cleavage system P protein (glycine dehydrogenase) subunit 2: SALB1_3605.
2. [Protein]-S8-aminomethyldihydrolipoyllysine + Tetrahydrofolate <=> Dihydrolipoylprotein + 5,10-Methylenetetrahydrofolate + Ammonia (R04125, EC 2.1.2.10). Catalysed by glycine cleavage system T protein (aminomethyltransferase): SALB1_3609.
3. Dihydrolipoylprotein => Lipoylprotein. Dihydrolipoylprotein + NAD+ <=> Lipoylprotein + NADH + H+ (R03815, EC 1.8.1.4). Catalysed by dihydrolipoyl dehydrogenase: SALB1_1356, SALB1_2926.
4. From the substrate of step 2: Glycine + Tetrahydrofolate => Ammonia + 5,10-Methylenetetrahydrofolate. Glycine + Tetrahydrofolate + NAD+ <=> 5,10-Methylenetetrahydrofolate + Ammonia + CO2 + NADH + H+ (R01221, EC 1.4.1.27). Catalysed by glycine cleavage system P protein (glycine dehydrogenase) subunit 1: SALB1_3607; glycine cleavage system P protein (glycine dehydrogenase) subunit 2: SALB1_3605; dihydrolipoyl dehydrogenase: SALB1_1356, SALB1_2926; glycine cleavage system T protein (aminomethyltransferase): SALB1_3609; glycine cleavage system H protein: SALB1_3608.

Betaine degradation, bacteria, betaine => pyruvate (module M00975, partly present)
1. Betaine => N,N-Dimethylglycine. Betaine + NADH + H+ + Oxygen <=> N,N-Dimethylglycine + NAD+ + Formaldehyde + H2O (R13016, EC 1.14.13.251). Catalysed by glycine betaine monooxygenase A: SALB1_0922; glycine betaine monooxygenase B: SALB1_0921.
2. N,N-Dimethylglycine => Sarcosine. Reaction R01564 or R01565 or R13028. No gene is listed for this step.
3. Sarcosine => Glycine. Sarcosine + H2O + Oxygen <=> Glycine + Formaldehyde + Hydrogen peroxide (R00610, EC 1.5.3.1). Catalysed by sarcosine oxidase: SALB1_2917; sarcosine oxidase, subunit alpha: SALB1_0914; sarcosine oxidase, subunit beta: SALB1_0916; sarcosine oxidase, subunit delta: SALB1_0915; sarcosine oxidase, subunit gamma: SALB1_0913. Alternatively: Sarcosine + Tetrahydrofolate + Oxygen <=> Glycine + 5,10-Methylenetetrahydrofolate + Hydrogen peroxide (R12967, EC 1.5.3.24). Catalysed by sarcosine oxidase, subunit alpha: SALB1_0914; sarcosine oxidase, subunit beta: SALB1_0916; sarcosine oxidase, subunit delta: SALB1_0915; sarcosine oxidase, subunit gamma: SALB1_0913.
4. Glycine <=> L-Serine. 5,10-Methylenetetrahydrofolate + Glycine + H2O <=> Tetrahydrofolate + L-Serine (R00945, EC 2.1.2.1). Catalysed by glycine hydroxymethyltransferase: SALB1_3703, SALB1_0918.
5. L-Serine => Pyruvate. L-Serine <=> Pyruvate + Ammonia (R00220, EC 4.3.1.17, 4.3.1.19). Catalysed by L-serine dehydratase: SALB1_0917; threonine dehydratase: SALB1_2548, SALB1_0132.

Serine biosynthesis, glycerate-3P => serine (module M00020, partly present)
1. 3-Phospho-D-glycerate <=> 3-Phosphonooxypyruvate. 3-Phospho-D-glycerate + NAD+ <=> 3-Phosphonooxypyruvate + NADH + H+ (R01513, EC 1.1.1.95). Catalysed by D-3-phosphoglycerate dehydrogenase / 2-oxoglutarate reductase: SALB1_3368.
2. 3-Phosphonooxypyruvate <=> O-Phospho-L-serine. O-Phospho-L-serine + 2-Oxoglutarate <=> 3-Phosphonooxypyruvate + L-Glutamate (R04173, EC 2.6.1.52). Catalysed by phosphoserine aminotransferase: SALB1_3369, SALB1_1762.
3. O-Phospho-L-serine => L-Serine. Reaction R00582. No gene is listed for this step.

Further reactions
  L-2,4-Diaminobutanoate => 1,3-Diaminopropane. L-2,4-Diaminobutanoate <=> 1,3-Diaminopropane + CO2 (R07650, EC 4.1.1.86). Catalysed by L-2,4-diaminobutyrate decarboxylase: SALB1_3683.
  Ectoine => 5-Hydroxyectoine. Ectoine + 2-Oxoglutarate + Oxygen <=> 5-Hydroxyectoine + Succinate + CO2 (R08050, EC 1.14.11.55). Catalysed by ectoine hydroxylase: SALB1_2995.
  L-Threonine <=> Glycine. L-Threonine <=> Glycine + Acetaldehyde (R00751, EC 4.1.2.48). Catalysed by threonine aldolase: SALB1_1036.
  Sarcosine => Betaine. 2 S-Adenosyl-L-methionine + Sarcosine <=> 2 S-Adenosyl-L-homocysteine + Betaine (R10061, EC 2.1.1.157). Catalysed by sarcosine/dimethylglycine N-methyltransferase: SALB1_0940.
  Glycine <=> L-Allothreonine. L-Allothreonine <=> Glycine + Acetaldehyde (R06171, EC 4.1.2.48). Catalysed by threonine aldolase: SALB1_1036.
  Glycine => N,N-Dimethylglycine. 2 S-Adenosyl-L-methionine + Glycine <=> 2 S-Adenosyl-L-homocysteine + N,N-Dimethylglycine (R10060, EC 2.1.1.156). Catalysed by glycine/sarcosine N-methyltransferase: SALB1_0939.
  L-Threonine => 2-Oxobutanoate. L-Threonine <=> 2-Oxobutanoate + Ammonia (R00996, EC 4.3.1.19). Catalysed by threonine dehydratase: SALB1_2548, SALB1_0132.
  L-Serine => Phosphatidylserine. CDP-diacylglycerol + L-Serine <=> CMP + Phosphatidylserine (R01800, EC 2.7.8.8). Catalysed by CDP-diacylglycerol---serine O-phosphatidyltransferase: SALB1_2676.
  L-Serine => L-Tryptophan. L-Serine + Indoleglycerol phosphate <=> L-Tryptophan + D-Glyceraldehyde 3-phosphate + H2O (R02722, EC 4.2.1.20). Catalysed by tryptophan synthase alpha chain: SALB1_3254; tryptophan synthase beta chain: SALB1_3255.
  D-Glycerate <=> Hydroxypyruvate. D-Glycerate + NAD+ <=> Hydroxypyruvate + NADH + H+ (R01388, EC 1.1.1.29, 1.1.1.81). Catalysed by glycerate dehydrogenase: SALB1_0389; glyoxylate/hydroxypyruvate/2-ketogluconate reductase: SALB1_1137.
  D-Glycerate <=> Hydroxypyruvate. D-Glycerate + NADP+ <=> Hydroxypyruvate + NADPH + H+ (R01392, EC 1.1.1.79, 1.1.1.81). Catalysed by glyoxylate/hydroxypyruvate/2-ketogluconate reductase: SALB1_1137.
  D-Glycerate => 2-Phospho-D-glycerate. D-Glycerate + ATP <=> 2-Phospho-D-glycerate + ADP (R08572, EC 2.7.1.165). Catalysed by glycerate 2-kinase: SALB1_1014.
  2-Phospho-D-glycerate <=> 3-Phospho-D-glycerate (R01518, EC 5.4.2.11). Catalysed by 2,3-bisphosphoglycerate-dependent phosphoglycerate mutase: SALB1_1527.

Modules complete in this genome
  Ectoine biosynthesis, aspartate => ectoine (M00033)
  Threonine biosynthesis, aspartate => homoserine => threonine (M00018)
  Betaine biosynthesis, choline => betaine (M00555)
  Glycine cleavage system (M00621)
